RNA biosynthesis > RNA polymerase II-dependent transcription > transcription initiation > TFIIh basal transcription factor complex > core module > component TFB2
Populus trichocarpa, MapMan bin assignment (PLAZA 5.0)

Identifier: 15.3.3.5.1.5
Parent bin: RNA biosynthesis > RNA polymerase II-dependent transcription > transcription initiation > TFIIh basal transcription factor complex > core module

Genes assigned to this bin (1):
- LOC7456803 (general transcription and DNA repair factor IIH subunit TFB2)
